# Selenocompound metabolism - Malaciobacter halophilus
KEGG pathway ahs00450
Organism: Malaciobacter halophilus (Prokaryotes > Bacteria > Campylobacterota > Malaciobacter)
The steps and any description are KEGG's general ones. This genome's genes are matched to them by orthology.
Class: Metabolism > Metabolism of other amino acids

Reactions
  L-Selenocysteine => L-Alanine + Hydrogen selenide. L-Selenocysteine + Reduced acceptor <=> Hydrogen selenide + L-Alanine + Acceptor (R03599, EC 4.4.1.16). Catalysed by cysteine desulfurase / selenocysteine lyase: sufS (AHALO_0745).
  Hydrogen selenide => Selenophosphoric acid. ATP + Hydrogen selenide + H2O <=> AMP + Selenophosphoric acid + Orthophosphate (R03595, EC 2.7.9.3). Catalysed by selenide, water dikinase: selD (AHALO_0987).
  L-Seryl-tRNA(Sec) + Selenophosphoric acid => L-Selenocysteinyl-tRNA(Sec). L-Seryl-tRNA(Sec) + Selenophosphoric acid <=> L-Selenocysteinyl-tRNA(Sec) + Orthophosphate (R08219, EC 2.9.1.1). Catalysed by L-seryl-tRNA(Ser) seleniumtransferase: selA (AHALO_0985).
  Selenate => Adenylyl selenate. ATP + Selenate <=> Diphosphate + Adenylyl selenate (R04929, EC 2.7.7.4). Catalysed by sulfate adenylyltransferase subunit 1: cysN1 (AHALO_0818), cysN2 (AHALO_2694); sulfate adenylyltransferase subunit 2: cysD1 (AHALO_0817), cysD2 (AHALO_2693); sulfate adenylyltransferase: AHALO_2563.
  L-Selenocysteine => L-Selenocystathionine. O-Phosphorylhomoserine + L-Selenocysteine <=> L-Selenocystathionine + Orthophosphate (R04944, EC 2.5.1.48). Catalysed by cystathionine gamma-synthase: AHALO_0730.
  L-Selenocystathionine => Selenohomocysteine. L-Selenocystathionine + H2O <=> Selenohomocysteine + Ammonia + Pyruvate (R04941, EC 4.4.1.13). Catalysed by cysteine-S-conjugate beta-lyase: metC (AHALO_0731); cysteine-S-conjugate beta-lyase: AHALO_2277.
  Selenohomocysteine => L-Selenomethionine. Selenohomocysteine + 5-Methyltetrahydropteroyltri-L-glutamate <=> L-Selenomethionine + Tetrahydropteroyltri-L-glutamate (R09365, EC 2.1.1.13, 2.1.1.14). Catalysed by 5-methyltetrahydrofolate--homocysteine methyltransferase: metH (AHALO_0162); 5-methyltetrahydropteroyltriglutamate--homocysteine methyltransferase: metE (AHALO_1731).
  L-Selenomethionine => Selenomethionyl-tRNA(Met). ATP + L-Selenomethionine + tRNA(Met) <=> AMP + Diphosphate + Selenomethionyl-tRNA(Met) (R04773, EC 6.1.1.10). Catalysed by methionyl-tRNA synthetase: metS (AHALO_1376).
  L-Selenocysteine => L-Selenocystathionine. O-Succinyl-L-homoserine + L-Selenocysteine <=> L-Selenocystathionine + Succinate (R04946, EC 2.5.1.48). Catalysed by cystathionine gamma-synthase: AHALO_0730.
  Selenite => Hydrogen selenide. Hydrogen selenide + 3 NADP+ + 3 H2O <=> Selenite + 3 NADPH + 5 H+ (R03596, EC 1.8.1.9). Catalysed by thioredoxin reductase (NADPH): AHALO_0130, trxB (AHALO_0283), AHALO_1050.
  Methylselenic acid => Methaneselenol. 2 NADPH + 2 H+ + Methylselenic acid <=> 2 NADP+ + 2 H2O + Methaneselenol (R09372, EC 1.8.1.9). Catalysed by thioredoxin reductase (NADPH): AHALO_0130, trxB, AHALO_1050.
